Organism: Parasphingopyxis lamellibrachiae. Proteins placed by automatic annotation (unreviewed entries).

Sub-pathway: AMP from IMP
Step 1 of 2: adenylosuccinate synthase (EC 6.3.4.4). Genes: purA (DFR46_2714, A0A3D9FIP1), purA (DFR46_2774, A0A3D9FKX7)
  IMP + L-aspartate + GTP = N(6)-(1,2-dicarboxyethyl)-AMP + GDP + phosphate + 2 H(+) [RHEA:15753]
Step 2 of 2: adenylosuccinate lyase (EC 4.3.2.2). Genes: DFR46_0965 (A0A3D9FFR1)
  N(6)-(1,2-dicarboxyethyl)-AMP = fumarate + AMP [RHEA:16853]
  (2S)-2-[5-amino-1-(5-phospho-beta-D-ribosyl)imidazole-4-carboxamido]succinate = 5-amino-1-(5-phospho-beta-D-ribosyl)imidazole-4-carboxamide + fumarate [RHEA:23920]

Pathway: AMP biosynthesis via de novo pathway (purine metabolism) in Parasphingopyxis lamellibrachiae.
